One subsystem of AGORA2 Rhizobium leguminosarum Vaf 108, a genome-scale metabolic model of Rhizobium leguminosarum Vaf 108, version 2.01: 3 reactions and 3 genes.

1. Dimethylallyltranstransferase, EC 2.5.1.1
   Dimethylallyl diphosphate + Isopentenyl diphosphate => Geranyl diphosphate + Diphosphate  (cytosol)
   Genes: (BMW22_RS22610 or BMW22_RS26175) and unknown genes

2. Geranyltranstransferase, EC 2.5.1.10
   Geranyl diphosphate + Isopentenyl diphosphate => Farnesyl diphosphate + Diphosphate  (cytosol)
   Genes: unknown gene and (BMW22_RS26175 or BMW22_RS22610) and unknown genes

3. Farnesyltranstransferase (Trans, Trans, Cis-Geranylgeranyl Diphosphate-Generating), EC 2.5.1.-
   Farnesyl diphosphate + Isopentenyl diphosphate => Diphosphate + trans,trans,cis-Geranylgeranyl diphosphate  (cytosol)
   Genes: BMW22_RS10015

Genes: BMW22_RS22610, BMW22_RS26175, BMW22_RS10015

Subsystem: Cholesterol metabolism